# Lipid metabolism > lipid degradation > fatty acid degradation > core beta-oxidation > acyl CoA oxidase (ACX)

Organism: Acer truncatum
Source: MapMan bin assignment (PLAZA 5.0)

Genes assigned to this bin (3):
- Atru.chr8.2601
- Atru.chr4.128
- Atru.chr6.2845

Identifier: 5.7.3.2.1
Parent bin: Lipid metabolism > lipid degradation > fatty acid degradation > core beta-oxidation
